Organism: Zea mays B97
Source: MaizeGDB_E2P2_B97 E2P2 pathway table (computationally predicted pathway/genome database)

Reactions in order:
1. H+ + phosphocholine + CTP => CDP-choline + diphosphate (EC 2.7.7.15)
   enzyme: choline-phosphate cytidylyltransferase, encoded by Zm00018ab026240, Zm00018ab178180, Zm00018ab233400, Zm00018ab242480, Zm00018ab435830
2. a 1,2-diacyl-sn-glycerol + CDP-choline => a phosphatidylcholine + CMP + H+ (EC 2.7.8.2)
   enzyme: diacylglycerol cholinephosphotransferase, encoded by Zm00018ab122620, Zm00018ab239230, Zm00018ab268140, Zm00018ab290090, Zm00018ab292320, Zm00018ab404530
3. a phosphatidylcholine + H2O => a phosphatidate + choline + H+ (EC 3.1.4.4)
   enzyme: phospholipase D, encoded by Zm00018ab001510, Zm00018ab019880, Zm00018ab022480, Zm00018ab041510, Zm00018ab099630, Zm00018ab102070, Zm00018ab106640, Zm00018ab126510, Zm00018ab129890, Zm00018ab151620, Zm00018ab186560, Zm00018ab186570, Zm00018ab239280, Zm00018ab241020, Zm00018ab245750, Zm00018ab288090, Zm00018ab288390, Zm00018ab296810, Zm00018ab299480, Zm00018ab300370, Zm00018ab342300, Zm00018ab347670, Zm00018ab352930, Zm00018ab356720, Zm00018ab404240, Zm00018ab410670

Genes (37): Zm00018ab026240, Zm00018ab178180, Zm00018ab233400, Zm00018ab242480, Zm00018ab435830, Zm00018ab122620, Zm00018ab239230, Zm00018ab268140, Zm00018ab290090, Zm00018ab292320, Zm00018ab404530, Zm00018ab001510, Zm00018ab019880, Zm00018ab022480, Zm00018ab041510, Zm00018ab099630, Zm00018ab102070, Zm00018ab106640, Zm00018ab126510, Zm00018ab129890, Zm00018ab151620, Zm00018ab186560, Zm00018ab186570, Zm00018ab239280, Zm00018ab241020, Zm00018ab245750, Zm00018ab288090, Zm00018ab288390, Zm00018ab296810, Zm00018ab299480, Zm00018ab300370, Zm00018ab342300, Zm00018ab347670, Zm00018ab352930, Zm00018ab356720, Zm00018ab404240, Zm00018ab410670

This is the pathway choline biosynthesis III

Identifier: PWY-3561
Pathway class: Choline Biosynthesis
Evidence in the reference record: computational

Summary (from the reference record of this pathway):
General information: Choline is a fundamental metabolite in plants because of its contribution to the synthesis of the membrane phospholipid phosphatidylcholine, which accounts for 40 to 60% of lipids in non-plastid plant membranes [PMID 12215503]. Choline is also a precursor for the formation of glycine betaine (glycine betaine biosynthesis III (plants)) in certain plants such as spinach, where this osmoprotectant is accumulated and confers also tolerance to salinity, drought, and other environmental stresses. In addition choline has been recognized as an essential nutrient for humans [PMID 11481443]. The choline biosynthetic pathway enables plants to decouple choline synthesis from lipid metabolism (Kennedy pathway - diacylglycerol and triacylglycerol biosynthesis) and provides them with the metabolic flexibility to adapt to environmental conditions where large and variable amounts of choline are beneficial for survival [PMID 11461929]. Pathway information: The first step in choline biosynthesis is the direct decarboxylation of serine to ethanolamine [PMID 11461929], which is catalyzed by a serine decarboxylase unique to plants [PMID 14634155]. Ethanolamine is widely recognized as the entrance compound to choline biosynthesis. The pathway variant displayed (nucleotide pathway) represents the biosynthetic route as found in diverse plant families. The synthesis of choline from ethanolamine may take place at three parallel pathways, where three consecutive N-methylation steps are carried out either on free-bases, phospho-bases [PMID 10799484], phosphatidyl-bases [PMID 11481443] or a mixture of the latter. The synthesis of intermediates on both the phospho-base and phosphatidyl-base level includes the nucleotide pathway via CDP-phosphoaminoalcohol and the methylation pathway. However, it has been pointed out that the synthesis of phosphatidylethanolamine and phosphatidylcholine is characterized by a high degree of interaction and furcation on the various levels of arising intermediates. Consequently, it has been assumed that the reactions embedded in the nucleotide and methylation pathways may be two characteristics of one overall phosphoaminoalcohol pathway for the formation of phosphatidylcholine in plants. The release of choline from the different pathway levels is also species-specific. Phosphocholine can either be directly dephosphorylated to release choline as observed in spinach [PMID 12232019] or incorporated into phosphatidylcholine with the subsequent release of choline, as in tobacco [PMID 10806254]. The latter reaction has been shown to be specifically catalyzed by phospholipase D (phospholipases) in castor bean [PMID 8051126]. Although a well-defined physiological role of phospholipase D (PLD) still await further research, progress has been made to assign some members of the heterogeneous family of PLD's to distinct cellular functions. The remaining enzymes involved in this pathway, phosphoaminoalcohol cytidylyltransferase and CDP-aminoalcohol phosphotransferase, cover a broader spectrum of substrates. This may be beneficial to process the heterogeneous mixture of possible substrates but it also indicates that the pathway flux is probably controlled more upstream.
